Hexose metabolism in Streptomyces melanosporofaciens

Class: Carbohydrate metabolism. Proteins placed by automatic annotation (unreviewed entries).

Member: aldose 1-epimerase (EC 5.1.3.3). Genes: SAMN04490356_1881 (A0A1H4MLS5), SAMN04490356_8148 (A0A1H5A4H7)
  alpha-D-glucose = beta-D-glucose [RHEA:10264]
